EMBL GEMs Bhargavaea cecembensis DSE10: Oxidative Phosphorylation
Organism: Bhargavaea cecembensis DSE10
11 reactions and 16 genes.
The model file names no subsystems; reactions are grouped by the subsystem or pathway that their identifiers have in BiGG, VMH, KEGG or MetaCyc, so a group may be only a fragment of its pathway.

1. Calcium transport via ABC system (CA2abc), EC 3.6.3.8
   ATP [cytosol] + H2O [cytosol] + Calcium [extracellular space] => ADP [cytosol] + Calcium [cytosol] + H+ [cytosol] + Phosphate [cytosol]
   Genes: WP_008299652.1

2. Glycerol-3-phosphate dehydrogenase (ubiquinone-8) (G3PD5)
   Glycerol 3-phosphate + Ubiquinone-8 => Dihydroxyacetone phosphate + Ubiquinol-8  (cytosol)
   Genes: WP_008297092.1

3. Glycerol-3-phosphate dehydrogenase (demethylmenaquinone-8) (G3PD7), EC 1.1.99.5
   2-Demethylmenaquinone 8 + Glycerol 3-phosphate => 2-Demethylmenaquinol 8 + Dihydroxyacetone phosphate  (cytosol)
   Genes: WP_008297092.1

4. Glucose dehydrogenase (ubiquinone-8 as acceptor) (periplasm) (GLCDpp)
   Ubiquinone-8 [cytosol] + D-Glucose [periplasm] + H2O [periplasm] => Ubiquinol-8 [cytosol] + D-Gluconate [periplasm] + H+ [periplasm]
   Genes: WP_008299473.1

5. Nitrate reductase (Ubiquinol-8) (NO3R1)
   2 H+ [cytosol] + Nitrate [cytosol] + Ubiquinol-8 [cytosol] => H2O [cytosol] + Nitrite [cytosol] + Ubiquinone-8 [cytosol] + 2 H+ [extracellular space]
   Genes: WP_008300856.1 and WP_008300857.1 and WP_008300860.1 and WP_008300861.1

6. QRr
   H+ + NADPH + Ubiquinone => NADP+ + Ubiquinol  (cytosol)
   Genes: WP_008298532.1

7. Thioredoxin reductase (NADPH) (TRDR), EC 1.8.1.9
   H+ + NADPH + Oxidized thioredoxin => NADP+ + Reduced thioredoxin  (cytosol)
   Genes: WP_008296791.1 or WP_008297024.1 or WP_008297941.1 or WP_008300282.1 or WP_008300318.1 or WP_008300653.1 or WP_008301205.1

8. Glycerol-3-phosphate dehydrogenase (menaquinone-8) (G3PD6)
   Glycerol 3-phosphate + Menaquinone 8 => Dihydroxyacetone phosphate + Menaquinol 8  (cytosol)
   Genes: WP_008297092.1

9. Nitrate reductase (Menaquinol-8) (NO3R2)
   2 H+ [cytosol] + Menaquinol 8 [cytosol] + Nitrate [cytosol] => H2O [cytosol] + Menaquinone 8 [cytosol] + Nitrite [cytosol] + 2 H+ [extracellular space]
   Genes: WP_008300856.1 and WP_008300857.1 and WP_008300860.1 and WP_008300861.1

10. NADH dehydrogenase (menaquinone-8 & 0 protons) (NADH10)
   H+ + Menaquinone 8 + NADH => Menaquinol 8 + NAD+  (cytosol)
   Genes: WP_008301194.1

11. NADPH Quinone Reductase (Menaquinone-8) (NADPHQR3)
   H+ + Menaquinone 8 + NADPH => Menaquinol 8 + NADP+  (cytosol)
   Genes: WP_008301194.1

Genes: WP_008299652.1, WP_008297092.1, WP_008299473.1, WP_008301194.1, WP_008300856.1, WP_008300857.1, WP_008300860.1, WP_008300861.1, WP_008298532.1, WP_008296791.1, WP_008297024.1, WP_008297941.1, WP_008300282.1, WP_008300318.1, WP_008300653.1, WP_008301205.1